ADP-L-glycero-beta-D-manno-heptose biosynthesis in Endozoicomonas numazuensis

Class: Nucleotide-sugar biosynthesis. Proteins placed by automatic annotation (unreviewed entries).

Sub-pathway: ADP-L-glycero-beta-D-manno-heptose from D-glycero-beta-D-manno-heptose 7-phosphate
Step 3 of 4: D-glycero-beta-D-manno-heptose 1-phosphate adenylyltransferase (EC 2.7.7.70); D-glycero-beta-D-manno-heptose-7-phosphate kinase (EC 2.7.1.167). Genes: hldE (GZ78_06185, A0A081NM37)
  D-glycero-beta-D-manno-heptose 1-phosphate + ATP + H(+) = ADP-D-glycero-beta-D-manno-heptose + diphosphate [RHEA:27465]
  D-glycero-beta-D-manno-heptose 7-phosphate + ATP = D-glycero-beta-D-manno-heptose 1,7-bisphosphate + ADP + H(+) [RHEA:27473]
